# Cell wall organisation > cellulose > cellulose synthase complex (CSC) > microtubule-dependent CSC insertion > microtubule-interacting protein (CC)

Organism: Miscanthus sinensis
Source: MapMan bin assignment (PLAZA 5.0)

Genes assigned to this bin (4):
Misin11G078800, Misin11G269400, Misin12G079900, Misin12G282000

Identifier: 21.1.1.4.1
Parent bin: Cell wall organisation > cellulose > cellulose synthase complex (CSC) > microtubule-dependent CSC insertion
